3-deoxy-D-manno-octulosonate biosynthesis in Gillisella taibaishanensis

Class: Carbohydrate biosynthesis. Proteins placed by automatic annotation (unreviewed entries).

Sub-pathway: 3-deoxy-D-manno-octulosonate from D-ribulose 5-phosphate
Step 2 of 3: 3-deoxy-8-phosphooctulonate synthase (EC 2.5.1.55). Genes: kdsA (BJF91_08945, A0A1Q9A150)
  D-arabinose 5-phosphate + phosphoenolpyruvate + H2O = 3-deoxy-alpha-D-manno-2-octulosonate-8-phosphate + phosphate [RHEA:14053]
